One subsystem of EMBL GEMs Algibacter pectinivorans DSM 25730, a genome-scale metabolic model of Algibacter pectinivorans DSM 25730: 3 reactions and 1 gene.
The model file names no subsystems; reactions are grouped by the subsystem or pathway that their identifiers have in BiGG, VMH, KEGG or MetaCyc, so a group may be only a fragment of its pathway.

- 149 H2O + Galactomannan (n=600 repeat units mannose, alpha-1,4 man) → 150 Galactomannan(n=4 repeat units mannose, alpha-1,4 man) in the extracellular space. Hydrolysis of galactomannan (extracellular), encoded by WP_092850247.1.
- 99 H2O + Galactomannan (n=600 repeat units mannose, alpha-1,4 man) → 100 Galactomannan(n=6 repeat units mannose, alpha-1,4 man) in the extracellular space. Hydrolysis of galactomannan (extracellular), encoded by WP_092850247.1.
- 124 H2O + Galactomannan (n=600 repeat units mannose, alpha-1,4 man) → 75 Galactomannan(n=4 repeat units mannose, alpha-1,4 man) + 50 Galactomannan(n=6 repeat units mannose, alpha-1,4 man) in the extracellular space. Hydrolysis of galactomannan (extracellular), encoded by WP_092850247.1.

Subsystem: Mannan Metabolism